Pentose phosphate pathway in Cloacibacillus porcorum CL 84
Subsystem of EMBL GEMs Cloacibacillus porcorum CL 84, a genome-scale metabolic model of Cloacibacillus porcorum CL 84. It holds 6 reactions and 6 genes.
The model file names no subsystems; reactions are grouped by the subsystem or pathway that their identifiers have in BiGG, VMH, KEGG or MetaCyc, so a group may be only a fragment of its pathway.

1. Ribulose 5-phosphate 3-epimerase, EC 5.1.3.1
   D-Ribulose 5-phosphate ⇌ D-Xylulose 5-phosphate  (cytosol)
   Genes: rpe

2. Transketolase, EC 2.2.1.1
   Alpha-D-Ribose 5-phosphate + D-Xylulose 5-phosphate ⇌ Glyceraldehyde 3-phosphate + Sedoheptulose 7-phosphate  (cytosol)
   Genes: BED41_RS13150 or (BED41_RS08590 and BED41_RS08595)

3. Transaldolase, EC 2.2.1.2
   Glyceraldehyde 3-phosphate + Sedoheptulose 7-phosphate ⇌ D-Erythrose 4-phosphate + D-Fructose 6-phosphate  (cytosol)
   Genes: fsa

4. Sedoheptulose 1,7-bisphosphate D-glyceraldehyde-3-phosphate-lyase, EC 4.1.2.13
   Sedoheptulose 1,7-bisphosphate ⇌ Dihydroxyacetone phosphate + D-Erythrose 4-phosphate  (cytosol)

5. Transketolase, EC 2.2.1.1
   D-Erythrose 4-phosphate + D-Xylulose 5-phosphate ⇌ D-Fructose 6-phosphate + Glyceraldehyde 3-phosphate  (cytosol)
   Genes: BED41_RS13150 or (BED41_RS08590 and BED41_RS08595)

6. Phosphofructokinase (s7p), EC 2.7.1.11
   ATP + Sedoheptulose 7-phosphate → ADP + H+ + Sedoheptulose 1,7-bisphosphate  (cytosol)
   Genes: pfkA

Genes: pfkA, rpe, fsa, BED41_RS13150, BED41_RS08590, BED41_RS08595